1,6-anhydro-N-acetylmuramate degradation in Microbulbifer yueqingensis

Class: Amino-sugar metabolism. Proteins placed by automatic annotation (unreviewed entries).

Member: anhydro-N-acetylmuramic acid kinase (EC 2.7.1.170). Genes: anmK (SAMN05216212_2457, A0A1G9CCM7)
  1,6-anhydro-N-acetyl-beta-muramate + ATP + H2O = N-acetyl-D-muramate 6-phosphate + ADP + H(+) [RHEA:24952]
Member: N-acetylmuramic acid 6-phosphate etherase (EC 4.2.1.126). Genes: murQ (SAMN05216212_2078, A0A1G9AM14)
  N-acetyl-D-muramate 6-phosphate + H2O = N-acetyl-D-glucosamine 6-phosphate + (R)-lactate [RHEA:26410]
